Organism: Tarenaya hassleriana
Source: MapMan bin assignment (PLAZA 5.0)

Genes assigned to this bin (1):
- THA.LOC104813765

MapMan bin: Lipid metabolism > lipid degradation > fatty acid degradation > alternative beta-oxidation > monofunctional enoyl-CoA hydratase
Identifier: 5.7.3.3.1
Parent bin: Lipid metabolism > lipid degradation > fatty acid degradation > alternative beta-oxidation
